UMP biosynthesis via de novo pathway in Pseudolactococcus insecticola

Class: Pyrimidine metabolism. Proteins placed by automatic annotation (unreviewed entries).

Sub-pathway: (S)-dihydroorotate from bicarbonate
Step 1 of 3: carbamoyl-phosphate synthase (glutamine-hydrolyzing) (EC 6.3.5.5); glutaminase (EC 3.5.1.2). Genes: carA (Hs20B_03070, A0A6A0B3J4)
  hydrogencarbonate + L-glutamine + 2 ATP + H2O = carbamoyl phosphate + L-glutamate + 2 ADP + phosphate + 2 H(+) [RHEA:18633]
  L-glutamine + H2O = L-glutamate + NH4(+) [RHEA:15889]
Step 1 of 3: carbamoyl-phosphate synthase (glutamine-hydrolyzing) (EC 6.3.5.5); carbamoyl-phosphate synthase (ammonia) (EC 6.3.4.16). Genes: carB (Hs20B_03080, A0A6A0B3K6)
  hydrogencarbonate + L-glutamine + 2 ATP + H2O = carbamoyl phosphate + L-glutamate + 2 ADP + phosphate + 2 H(+) [RHEA:18633]
  hydrogencarbonate + NH4(+) + 2 ATP = carbamoyl phosphate + 2 ADP + phosphate + 2 H(+) [RHEA:18029]
Step 2 of 3: aspartate carbamoyltransferase (EC 2.1.3.2). Genes: pyrB (Hs20B_03060, A0A6A0B5W4)
  carbamoyl phosphate + L-aspartate = N-carbamoyl-L-aspartate + phosphate + H(+) [RHEA:20013]
Step 3 of 3: dihydroorotase (EC 3.5.2.3). Genes: pyrC (Hs20B_03420, A0A6A0B6K6)
  (S)-dihydroorotate + H2O = N-carbamoyl-L-aspartate + H(+) [RHEA:24296]

Sub-pathway: orotate from (S)-dihydroorotate (NAD(+) route)
Step 1 of 1: dihydroorotate dehydrogenase (NAD(+)) (EC 1.3.1.14). Genes: pyrDB (Hs20B_03100, A0A6A0B426)
  (S)-dihydroorotate + NAD(+) = orotate + NADH + H(+) [RHEA:13513]
  (S)-dihydroorotate + A = orotate + AH2 [RHEA:18073]

Sub-pathway: UMP from orotate
Step 1 of 2: orotate phosphoribosyltransferase (EC 2.4.2.10). Genes: pyrE (Hs20B_03410, A0A6A0B5H9)
  orotidine 5'-phosphate + diphosphate = orotate + 5-phospho-alpha-D-ribose 1-diphosphate [RHEA:10380]
Step 2 of 2: orotidine-5'-phosphate decarboxylase (EC 4.1.1.23). Genes: pyrF (Hs20B_03110, A0A6A0B5F4)
  orotidine 5'-phosphate + H(+) = UMP + CO2 [RHEA:11596]

Not placed at a step:
Other members. Genes: pyrK (Hs20B_03090, A0A6A0B5U2)
